Pathway: Starch and sucrose metabolism - Pediococcus damnosus
KEGG pathway pdm00500
Organism: Pediococcus damnosus (Prokaryotes > Bacteria > Bacilli > Pediococcus)
The steps and any description are KEGG's general ones. This genome's genes are matched to them by orthology.
Only part of this genome's gene assignments is listed here.
Class: Metabolism > Carbohydrate metabolism

Reactions:
  Cellobiose => 6-Phospho-beta-D-glucosyl-(1,4)-D-glucose. Protein N(pi)-phospho-L-histidine + Cellobiose <=> Protein histidine + 6-Phospho-beta-D-glucosyl-(1,4)-D-glucose (R11172, EC 2.7.1.205). Catalysed by cellobiose PTS system EIIC component: ADU72_0880.
  6-Phospho-beta-D-glucosyl-(1,4)-D-glucose => D-Glucose 6-phosphate + D-Glucose. 6-Phospho-beta-D-glucosyl-(1,4)-D-glucose + H2O <=> D-Glucose + D-Glucose 6-phosphate (R00839, EC 3.2.1.86). Catalysed by 6-phospho-beta-glucosidase: ADU72_0819, ADU72_0824, ADU72_0879, ADU72_1211.
  Starch <=> Dextrin + Maltose (R02112, EC 3.2.1.133). Catalysed by cyclomaltodextrinase / maltogenic alpha-amylase / neopullulanase: ADU72_0137.
  Cyclomaltodextrin => Maltodextrin. Cyclomaltodextrin + H2O <=> Maltodextrin (R03122, EC 3.2.1.54). Catalysed by cyclomaltodextrinase / maltogenic alpha-amylase / neopullulanase: ADU72_0137.
  Maltodextrin => Maltose. Maltodextrin + H2O <=> Maltose (R11262, EC 3.2.1.133). Catalysed by cyclomaltodextrinase / maltogenic alpha-amylase / neopullulanase: ADU72_0137.
  Sucrose => D-Glucose + D-Fructose. Sucrose + H2O <=> D-Fructose + D-Glucose (R00801, EC 3.2.1.26). Catalysed by beta-fructofuranosidase: ADU72_2029.
  D-Fructose => D-Fructose 6-phosphate. ATP + D-Fructose <=> ADP + D-Fructose 6-phosphate (R00760, EC 2.7.1.4). Catalysed by fructokinase: ADU72_1341, ADU72_2044.
  Sucrose 6-phosphate => D-Fructose + D-Glucose 6-phosphate. Sucrose 6-phosphate + H2O <=> D-Fructose + D-Glucose 6-phosphate (R03921, EC 3.2.1.26). Catalysed by beta-fructofuranosidase: ADU72_2029.
